Organism: Infirmifilum lucidum. Proteins placed by automatic annotation (unreviewed entries).

Sub-pathway: D-glyceraldehyde 3-phosphate and acetaldehyde from 2-deoxy-alpha-D-ribose 1-phosphate
Step 2 of 2: deoxyribose-phosphate aldolase (EC 4.1.2.4). Genes: deoC (IG193_03680, A0A7L9FIA5)
  2-deoxy-D-ribose 5-phosphate = D-glyceraldehyde 3-phosphate + acetaldehyde [RHEA:12821]

Pathway: 2-deoxy-D-ribose 1-phosphate degradation (carbohydrate degradation) in Infirmifilum lucidum.
